Organism: Musa acuminata
Source: MapMan bin assignment (PLAZA 5.0)

Component IDM1 (2):
Ma06_g27230 Ma11_g13470

Transposon-derived factor HDP1 (1):
Ma03_g24450

Transposon-derived factor HDP2 (2):
Ma01_g08980, Ma03_g13530

MapMan bin: Chromatin organisation > DNA methylation > ROS1-mediated DNA demethylation > ROS1-recruitment complex
Identifier: 12.5.3.2
Parent bin: Chromatin organisation > DNA methylation > ROS1-mediated DNA demethylation
Child terms with annotated genes: Chromatin organisation > DNA methylation > ROS1-mediated DNA demethylation > ROS1-recruitment complex > component IDM1 (2); Chromatin organisation > DNA methylation > ROS1-mediated DNA demethylation > ROS1-recruitment complex > transposon-derived factor HDP1 (1); Chromatin organisation > DNA methylation > ROS1-mediated DNA demethylation > ROS1-recruitment complex > transposon-derived factor HDP2 (2)
